Siroheme biosynthesis in Rubellimicrobium roseum

Class: Porphyrin-containing compound metabolism. Proteins placed by automatic annotation (unreviewed entries).

Sub-pathway: sirohydrochlorin from precorrin-2
Step 1 of 1: precorrin-2 dehydrogenase (EC 1.3.1.76). Genes: cobA (FHG71_01045, A0A5C4NJJ3), cobA (FHG71_04745, A0A5C4NK66)
  precorrin-2 + NAD(+) = sirohydrochlorin + NADH + 2 H(+) [RHEA:15613]

Not placed at a step:
Other members. Genes: cobA (FHG71_15040, A0A5C4N777)
